# C5-Branched dibasic acid metabolism - Lelliottia amnigena
KEGG pathway laz00660
Organism: Lelliottia amnigena (Prokaryotes > Bacteria > Enterobacteria > Lelliottia)
Projected from a reference pathway through KEGG orthologs, so not all of it need apply to this organism.
Class: Metabolism > Carbohydrate metabolism

Isoleucine biosynthesis, pyruvate => 2-oxobutanoate (module M00535, partly present):
1. Pyruvate => (R)-2-Methylmalate. Reaction R07399. No gene is listed for this step.
2. (R)-2-Methylmalate <=> 2-Methylmaleate. (R)-2-Methylmalate <=> 2-Methylmaleate + H2O (R03896, EC 4.2.1.35). Catalysed by 3-isopropylmalate/(R)-2-methylmalate dehydratase large subunit: A8A57_03575; 3-isopropylmalate/(R)-2-methylmalate dehydratase small subunit: A8A57_03570.
3. 2-Methylmaleate <=> D-erythro-3-Methylmalate. 2-Methylmaleate + H2O <=> D-erythro-3-Methylmalate (R03898, EC 4.2.1.35). Catalysed by 3-isopropylmalate/(R)-2-methylmalate dehydratase large subunit: A8A57_03575; 3-isopropylmalate/(R)-2-methylmalate dehydratase small subunit: A8A57_03570.
4. D-erythro-3-Methylmalate <=> 2-Oxobutanoate. 2-Oxobutanoate + CO2 + NADH + H+ <=> D-erythro-3-Methylmalate + NAD+ (R00994, EC 1.1.1.85). Catalysed by 3-isopropylmalate dehydrogenase: A8A57_03580, A8A57_10900.

Further reactions:
Pyruvate => (S)-2-Acetolactate. (S)-2-Acetolactate + CO2 <=> 2 Pyruvate (R00226, EC 2.2.1.6). Catalysed by acetolactate synthase I/II/III large subunit: A8A57_00370, A8A57_03595, A8A57_10160, A8A57_17370, A8A57_20900; acetolactate synthase I/III small subunit: A8A57_00375, A8A57_03600; acetolactate synthase II small subunit: A8A57_20895.
(S)-2-Acetolactate => (R)-Acetoin. (S)-2-Acetolactate <=> (R)-Acetoin + CO2 (R02948, EC 4.1.1.5). Catalysed by acetolactate decarboxylase: A8A57_10155.
Itaconate <=> Itaconyl-CoA. ATP + Itaconate + CoA <=> ADP + Orthophosphate + Itaconyl-CoA (R02404, EC 6.2.1.5). Catalysed by succinyl-CoA synthetase alpha subunit: A8A57_06530; succinyl-CoA synthetase beta subunit: A8A57_06525.
